Murein Biosynthesis in Candidimonas nitroreducens SC 089
Subsystem of EMBL GEMs Candidimonas nitroreducens SC 089, a genome-scale metabolic model of Candidimonas nitroreducens SC 089. It holds 11 reactions and 9 genes.
The model file names no subsystems; reactions are grouped by the subsystem or pathway that their identifiers have in BiGG, VMH, KEGG or MetaCyc, so a group may be only a fragment of its pathway.

reaction | equation | compartment | EC | gene rule | PMID
Murein D,D-carboxypeptidase (murein5p3p) (periplasm) | H2O + Two linked disacharide pentapeptide and tripeptide murein units (uncrosslinked, middle of chain) => D-Alanine + Two linked disacharide tetrapeptide and tripeptide murein units (uncrosslinked, middle of chain) | periplasm | 3.4.16.4 | WP_088602938.1 or WP_088604225.1 or WP_088605880.1 | -
Murein polymerizing transglycosylase | 2 Undecaprenyl-diphospho-N-acetylmuramoyl-(N-acetylglucosamine)-L-ala-D-glu-meso-2,6-diaminopimeloyl-D-ala-D-ala [cytosol] => 2 H+ [cytosol] + 2 Undecaprenyl diphosphate [cytosol] + Two linked disacharide pentapeptide murein units (uncrosslinked, middle of chain) [periplasm] | several | - | WP_088602117.1 or (WP_088606064.1 and WP_088606123.1) | -
Murein crosslinking transpeptidase 1A:(A2pm->D-ala) (periplasm) | Two linked disacharide pentapeptide murein units (uncrosslinked, middle of chain) => D-Alanine + Two disacharide linked murein units, pentapeptide crosslinked tetrapeptide (A2pm->D-ala) (middle of chain) | periplasm | - | WP_088603625.1 or WP_088603793.1 | -
Murein D,D-carboxypeptidase (murein5px4p) (periplasm) | H2O + Two disacharide linked murein units, pentapeptide crosslinked tetrapeptide (A2pm->D-ala) (middle of chain) => D-Alanine + Two disacharide linked murein units, tetrapeptide corsslinked tetrapeptide (A2pm->D-ala) (middle of chain) | periplasm | 3.4.16.4 | WP_088602938.1 or WP_088604225.1 or WP_088605880.1 | -
Murein crosslinking transpeptidase 1B:(A2pm->A2pm) (periplasm) | Two linked disacharide pentapeptide murein units (uncrosslinked, middle of chain) => D-Alanyl-D-alanine + Two disacharide linked murein units, pentapeptide corsslinked tripeptide (A2pm->A2pm) (middle of chain) | periplasm | - | - | -
Murein L,D-carboxypeptidase (murein5px3p) (periplasm) | H2O + Two disacharide linked murein units, pentapeptide corsslinked tripeptide (A2pm->A2pm) (middle of chain) => D-Alanyl-D-alanine + Two disacharide linked murein units, tripeptide crosslinked tripeptide (A2pm->A2pm) (middle of chain) | periplasm | 3.4.17.13 | - | -
Murein D,D-carboxypeptidase (murein5p5p) (periplasm) | H2O + Two linked disacharide pentapeptide murein units (uncrosslinked, middle of chain) => D-Alanine + Two linked disacharide pentapeptide and tetrapeptide murein units (uncrosslinked, middle of chain) | periplasm | 3.4.16.4 | WP_088602938.1 or WP_088604225.1 or WP_088605880.1 | -
Murein D,D-carboxypeptidase (murein5p4p) (periplasm) | H2O + Two linked disacharide pentapeptide and tetrapeptide murein units (uncrosslinked, middle of chain) => D-Alanine + Two linked disacharide tetrapeptide murein units (uncrosslinked, middle of chain) | periplasm | 3.4.16.4 | WP_088602938.1 or WP_088604225.1 or WP_088605880.1 | -
Murein polymerizing transglycosylase 2 (three linked units) | Undecaprenyl-diphospho-N-acetylmuramoyl-(N-acetylglucosamine)-L-ala-D-glu-meso-2,6-diaminopimeloyl-D-ala-D-ala [cytosol] + Two linked disacharide pentapeptide murein units (uncrosslinked, middle of chain) [periplasm] => H+ [cytosol] + Undecaprenyl diphosphate [cytosol] + Three linked disacharide pentapeptide murein units (uncrosslinked, middle of chain) [periplasm] | several | - | WP_088604123.1 or (WP_088606064.1 and WP_088606123.1) | -
Murein crosslinking transpeptidase 1A:(A2pm->D-ala) (periplasm) | Three linked disacharide pentapeptide murein units (uncrosslinked, middle of chain) => 2 D-Alanine + Three disacharide linked murein units (pentapeptide crosslinked tetrapeptide (A2pm->D-ala) tetrapeptide corsslinked tetrapeptide (A2pm->D-ala)) (middle of chain) | periplasm | - | WP_088603625.1 or WP_088603793.1 | -
Murein D,D-carboxypeptidase (murein5px4px4p) (periplasm) | H2O + Three disacharide linked murein units (pentapeptide crosslinked tetrapeptide (A2pm->D-ala) tetrapeptide corsslinked tetrapeptide (A2pm->D-ala)) (middle of chain) => D-Alanine + Three disacharide linked murein units (tetrapeptide crosslinked tetrapeptide (A2pm->D-ala) & tetrapeptide corsslinked tetrapeptide (A2pm->D-ala)) (middle of chain) | periplasm | 3.4.16.4 | WP_088602938.1 or WP_088604225.1 or WP_088605880.1 | -